MapMan bin: Chromatin organisation > DNA methylation > RNA-directed DNA methylation (RdDM) pathway > substrate(DRM2) adaptor of regulatory SCF ubiquitin ligase (CFK1)
Species: Zea mays
Database: MapMan bin assignment (MapMan store resource 537)
Identifier: 12.5.1.11
Parent bin: Chromatin organisation > DNA methylation > RNA-directed DNA methylation (RdDM) pathway

Genes assigned to this bin (1):
- LOC100272966 (F-box/kelch-repeat protein At5g42350)
